# Methane metabolism - Celeribacter ethanolicus
KEGG pathway ceh00680
Organism: Celeribacter ethanolicus (Prokaryotes > Bacteria > Alphaproteobacteria > Celeribacter)
Genes are placed on KEGG's reference pathway by orthology. The organism may not use every step.
Class: Metabolism > Energy metabolism

Methane is metabolized principally by methanotrophs and methanogens in the global carbon cycle. Methanotrophs consume methane as the only source of carbon, while methanogens produce methane as a metabolic byproduct. Methylotrophs, which are microorganisms that can obtain energy for growth by oxidizing one-carbon compounds, such as methanol and methane, are situated between methanotrophs and methanogens. Methanogens can obtain energy for growth by converting a limited number of substrates to methane under anaerobic conditions. Three types of methanogenic pathways are known: CO2 to methane, methanol to methane, and acetate to methane. Methanogens use 2-mercaptoethanesulfonate (CoM; coenzyme M) as the terminal methyl carrier in methanogenesis and have four enzymes for CoM biosynthesis. Coenzyme B-Coenzyme M heterodisulfide reductase (Hdr), requiring for the final reaction steps of methanogenic pathway, is divided into two types: cytoplasmic HdrABC in most methanogens and membrane-bound HdrED in Methanosarcina species. In methanotrophs and methyltrophs methane is oxidized to form formaldehyde, which is at the diverging point for further oxidation to CO2 for energy source and assimilation for biosynthesis. There are three pathways that convert formaldehyde to C2 or C3 compounds: serine pathway, ribulose monophosphate pathway, and xylulose monophosphate pathway. The first two pathways are found in prokaryotes and the third is found in yeast. As a special case of methylotrophs, various amines can be used as carbon sources in trimethylamine metabolism.

[Serine biosynthesis, glycerate-3P => serine (module M00020, complete in this genome)]
1) 3-Phospho-D-glycerate => 3-Phosphonooxypyruvate. 3-Phospho-D-glycerate + NAD+ <=> 3-Phosphonooxypyruvate + NADH + H+ (R01513, EC 1.1.1.95). Catalysed by D-3-phosphoglycerate dehydrogenase / 2-oxoglutarate reductase: CEW89_15555, CEW89_13530.
2) 3-Phosphonooxypyruvate => O-Phospho-L-serine. O-Phospho-L-serine + 2-Oxoglutarate <=> 3-Phosphonooxypyruvate + L-Glutamate (R04173, EC 2.6.1.52). Catalysed by phosphoserine aminotransferase: CEW89_13535.
3) O-Phospho-L-serine => L-Serine. O-Phospho-L-serine + H2O <=> L-Serine + Orthophosphate (R00582, EC 3.1.3.3). Catalysed by phosphoserine phosphatase: serB (CEW89_13540).

[Formaldehyde assimilation, serine pathway (module M00346, partly present)]
1) Glycine => L-Serine. 5,10-Methylenetetrahydrofolate + Glycine + H2O <=> Tetrahydrofolate + L-Serine (R00945, EC 2.1.2.1). Catalysed by glycine hydroxymethyltransferase: glyA (CEW89_15810), glyA (CEW89_18410).
2) L-Serine => Hydroxypyruvate. L-Serine + Glyoxylate <=> Hydroxypyruvate + Glycine (R00588, EC 2.6.1.45). Catalysed by alanine-glyoxylate transaminase / serine-glyoxylate transaminase / serine-pyruvate transaminase: CEW89_08275.
3) Hydroxypyruvate => D-Glycerate. Reaction R01388. No gene is listed for this step.
4) D-Glycerate => 2-Phospho-D-glycerate. D-Glycerate + ATP <=> 2-Phospho-D-glycerate + ADP (R08572, EC 2.7.1.165). Catalysed by glycerate 2-kinase: CEW89_07165.
5) 2-Phospho-D-glycerate <=> Phosphoenolpyruvate. 2-Phospho-D-glycerate <=> Phosphoenolpyruvate + H2O (R00658, EC 4.2.1.11). Catalysed by enolase 1/2/3: CEW89_06225.
6) Phosphoenolpyruvate => Oxaloacetate. Reaction R00345. No gene is listed for this step.
7) Oxaloacetate => (S)-Malate. (S)-Malate + NAD+ <=> Oxaloacetate + NADH + H+ (R00342, EC 1.1.1.37). Catalysed by malate dehydrogenase: mdh (CEW89_10115).
8) (S)-Malate => L-Malyl-CoA. Reaction R01256. No gene is listed for this step.
9) L-Malyl-CoA => Glyoxylate. L-Malyl-CoA <=> Acetyl-CoA + Glyoxylate (R00473, EC 4.1.3.24). Catalysed by malyl-CoA/(S)-citramalyl-CoA lyase: CEW89_10920.
10) Glyoxylate => Glycine. Reaction R00588 (CEW89_08275), as in step 2 of module M00346.

[Further reactions]
* Acetate <=> Acetyl phosphate. ATP + Acetate <=> ADP + Acetyl phosphate (R00315, EC 2.7.2.1). Catalysed by acetate kinase: CEW89_10550.
* Acetyl phosphate <=> Acetyl-CoA. Acetyl-CoA + Orthophosphate <=> CoA + Acetyl phosphate (R00230, EC 2.3.1.8). Catalysed by phosphate acetyltransferase: CEW89_18025.
* Acetate <=> Acetyl-CoA. ATP + Acetate + CoA <=> AMP + Diphosphate + Acetyl-CoA (R00235, EC 6.2.1.1). Catalysed by acetyl-CoA synthetase: acs (CEW89_01060), acs (CEW89_10240).
* (2R)-O-Phospho-3-sulfolactate => (2R)-3-Sulfolactate. (2R)-O-Phospho-3-sulfolactate + H2O <=> (2R)-3-Sulfolactate + Orthophosphate (R05789, EC 3.1.3.71). Catalysed by 2-phosphosulfolactate phosphatase: CEW89_01535.
* (2R)-3-Sulfolactate => 3-Sulfopyruvate. (2R)-3-Sulfolactate + NAD+ <=> 3-Sulfopyruvate + NADH + H+ (R07136, EC 1.1.1.37). Catalysed by malate dehydrogenase: mdh.
* Glycerone phosphate <=> D-Fructose 1,6-bisphosphate. D-Fructose 1,6-bisphosphate <=> Glycerone phosphate + D-Glyceraldehyde 3-phosphate (R01068, EC 4.1.2.13). Catalysed by fructose-bisphosphate aldolase, class I: CEW89_06290.
* D-Fructose 1,6-bisphosphate => D-Fructose 6-phosphate. D-Fructose 1,6-bisphosphate + H2O <=> D-Fructose 6-phosphate + Orthophosphate (R00762, EC 3.1.3.11). Catalysed by fructose-1,6-bisphosphatase II / sedoheptulose-1,7-bisphosphatase: glpX (CEW89_19425).
* D-Fructose 6-phosphate => D-Fructose 1,6-bisphosphate. ATP + D-Fructose 6-phosphate <=> ADP + D-Fructose 1,6-bisphosphate (R00756, EC 2.7.1.11). Catalysed by 6-phosphofructokinase 2: CEW89_16590.
* L-Serine => 5,10-Methylenetetrahydromethanopterin. L-Serine + 5,6,7,8-Tetrahydromethanopterin <=> 5,10-Methylenetetrahydromethanopterin + Glycine + H2O (R09099, EC 2.1.2.1). Catalysed by glycine hydroxymethyltransferase: glyA.
* 2-Phospho-D-glycerate <=> 3-Phospho-D-glycerate (R01518, EC 5.4.2.12). Catalysed by 2,3-bisphosphoglycerate-independent phosphoglycerate mutase: CEW89_13655.
* Formate => CO2. Formate + NAD+ <=> H+ + CO2 + NADH (R00519, EC 1.17.1.9). Catalysed by formate dehydrogenase major subunit: CEW89_17215; formate dehydrogenase iron-sulfur subunit: CEW89_17210; formate dehydrogenase subunit delta: CEW89_17225; formate dehydrogenase subunit gamma: CEW89_17205.
* Pyruvate => Phosphoenolpyruvate. ATP + Pyruvate + H2O <=> AMP + Phosphoenolpyruvate + Orthophosphate (R00199, EC 2.7.9.2). Catalysed by pyruvate, water dikinase: CEW89_14145.
* Methylamine => Formaldehyde. Methylamine + H2O + 2 Amicyanin <=> Formaldehyde + Ammonia + 2 Reduced amicyanin + 2 H+ (R00606, EC 1.4.9.1). Catalysed by methylamine dehydrogenase light chain: CEW89_12055; methylamine dehydrogenase heavy chain: CEW89_12070.
* Formaldehyde => Formate. Formaldehyde + NAD+ + H2O <=> Formate + NADH + H+ (R00604, EC 1.2.1.46). Catalysed by glutathione-independent formaldehyde dehydrogenase: fdhA (CEW89_15800).
* S-(Hydroxymethyl)glutathione => S-Formylglutathione. S-(Hydroxymethyl)glutathione + NAD+ <=> S-Formylglutathione + NADH + H+ (R06983, EC 1.1.1.284). Catalysed by S-(hydroxymethyl)glutathione dehydrogenase / alcohol dehydrogenase: CEW89_15860, CEW89_13525.
* S-Formylglutathione => Formate. S-Formylglutathione + H2O <=> Formate + Glutathione (R00527, EC 3.1.2.12). Catalysed by S-formylglutathione hydrolase: fghA (CEW89_13520).
* Methylamine => N-Methyl-L-glutamate. Methylamine + L-Glutamate <=> Ammonia + N-Methyl-L-glutamate (R01586, EC 2.1.1.21). Catalysed by methylamine---glutamate N-methyltransferase subunit A: CEW89_17250; methylamine---glutamate N-methyltransferase subunit B: CEW89_17255; methylamine---glutamate N-methyltransferase subunit C: CEW89_17260.
* N-Methyl-L-glutamate => Formaldehyde. N-Methyl-L-glutamate + Acceptor + H2O <=> L-Glutamate + Formaldehyde + Reduced acceptor (R00609, EC 1.5.99.5). Catalysed by methylglutamate dehydrogenase subunit A: CEW89_17275; methylglutamate dehydrogenase subunit B: CEW89_17280; methylglutamate dehydrogenase subunit C: CEW89_17285; methylglutamate dehydrogenase subunit D: CEW89_17290.
* Trimethylamine => Trimethylamine N-oxide. Trimethylamine + NADPH + H+ + Oxygen <=> Trimethylamine N-oxide + NADP+ + H2O (R05623, EC 1.14.13.148). Catalysed by trimethylamine monooxygenase: CEW89_17235.

[Compounds on the reference map, across all species]
CO2; Pyruvate; Acetyl-CoA; Acetate; Oxaloacetate; Glycine; Glyoxylate; Formate; L-Serine; Formaldehyde; Phosphoenolpyruvate; L-Tyrosine; D-Fructose 6-phosphate; Tetrahydrofolate; Glycerone phosphate; D-Glyceraldehyde 3-phosphate; Methanol; 5,10-Methylenetetrahydrofolate; (S)-Malate; Hydroxypyruvate; Glycerone; 3-Phospho-D-glycerate; D-Ribulose 5-phosphate; Methylamine; Acetyl phosphate; D-Xylulose 5-phosphate; CO; D-Glycerate; 2-Oxoadipate; D-Fructose 1,6-bisphosphate; Tyramine; Dimethylamine; Trimethylamine; Sulfoacetaldehyde; 2-Phospho-D-glycerate; Methanofuran; Coenzyme F420; Formylmethanofuran; O-Phospho-L-serine; S-Formylglutathione; N-Methyl-L-glutamate; Reduced coenzyme F420; Trimethylamine N-oxide; 5,6,7,8-Tetrahydromethanopterin; 5-Formyl-5,6,7,8-tetrahydromethanopterin; Methane; 3-Phosphonooxypyruvate; Coenzyme M; 2-(Methylthio)ethanesulfonate; 5,10-Methenyltetrahydromethanopterin; L-Malyl-CoA; 5,10-Methylenetetrahydromethanopterin; 5-Methyl-5,6,7,8-tetrahydromethanopterin; Coenzyme B; 5-Amino-6-(1-D-ribitylamino)uracil; Coenzyme M 7-mercaptoheptanoylthreonine-phosphate heterodisulfide; 3-Sulfopyruvate; D-arabino-Hex-3-ulose 6-phosphate; (2R)-O-Phospho-3-sulfolactate; (2R)-3-Sulfolactate; S-(Hydroxymethyl)glutathione; (R)-(Homo)2-citrate; 2-Oxopimelate; 2-Oxosuberate; 7-Oxoheptanoic acid; 7-Mercaptoheptanoic acid; 7-Mercaptoheptanoylthreonine; (-)-threo-Iso(homo)2-citrate; (R)-(Homo)3-citrate; (-)-threo-Iso(homo)3-citrate; 5-Methyl-H4SPT; Tetrahydrosarcinapterin; Coenzyme F420-3; Coenzyme F420-1; Coenzyme F420-0; 7,8-Didemethyl-8-hydroxy-5-deazariboflavin; (2S)-Lactyl-2-diphospho-5'-guanosine; (2S)-2-Phospholactate; cis-(Homo)2-aconitate; cis-(Homo)3-aconitate; gamma-Glutamyltyramine; (5-Formylfuran-3-yl)methyl phosphate; [5-(Aminomethyl)furan-3-yl]methyl phosphate; [5-(Aminomethyl)furan-3-yl]methyl diphosphate; (4-{4-[2-(gamma-L-Glutamylamino)ethyl]phenoxymethyl}furan-2-yl)methanamine; 5-Amino-5-(4-hydroxybenzyl)-6-(D-ribitylimino)-5,6-dihydrouracil; Dehydro coenzyme F420-0; Enolpyruvoyl-2-diphospho-5'-guanosine

[Modules complete in this genome]
* Serine biosynthesis, glycerate-3P => serine (M00020)

[Related pathways]
* Glycolysis / Gluconeogenesis; Pentose phosphate pathway; Glycine, serine and threonine metabolism; Lysine biosynthesis; Glyoxylate and dicarboxylate metabolism; Other carbon fixation pathways; Riboflavin metabolism; Folate biosynthesis; Nitrogen metabolism; Sulfur metabolism
